XMP biosynthesis via de novo pathway in Cedecea neteri

Class: Purine metabolism. Proteins placed by automatic annotation (unreviewed entries).

Sub-pathway: XMP from IMP
Step 1 of 1: IMP dehydrogenase (EC 1.1.1.205). Genes: guaB (JT31_17840, A0A089Q7J9)
  IMP + NAD(+) + H2O = XMP + NADH + H(+) [RHEA:11708]
